# Nucleotide excision repair - Kwoniella europaea
KEGG pathway ker03420
Organism: Kwoniella europaea (Eukaryotes > Fungi > Basidiomycetes > Tremellomycetes)
The steps and any description are KEGG's general ones. This genome's genes are matched to them by orthology.
Class: Genetic Information Processing > Replication and repair

## Genes
- V865_003792 (91102595): (RefSeq) uncharacterized protein [K03657; EC 5.6.2.4]
- V865_008270 (91107071): (RefSeq) RING-box protein 1A [K03868; EC 2.3.2.32]
- V865_001927 (91100731): (RefSeq) uncharacterized protein [K10609]
- V865_002263 (91101067): (RefSeq) uncharacterized protein [K10610]
- V865_003386 (91102190): (RefSeq) uncharacterized protein [K10838]
- V865_006533 (91105334): (RefSeq) UV excision repair protein Rad23 [K10839]
- V865_000591 (91099395): (RefSeq) DNA-directed RNA polymerase II subunit RPB1 [K03006; EC 2.7.7.6]
- V865_002896 (91101700): (RefSeq) DNA-directed RNA polymerase II subunit RPB2 [K03010; EC 2.7.7.6]
- V865_000424 (91099228): (RefSeq) uncharacterized protein [K03011]
- V865_005310 (91104111): (RefSeq) uncharacterized protein [K03012]
- V865_006487 (91105288): (RefSeq) uncharacterized protein [K03013]
- V865_002284 (91101088): (RefSeq) uncharacterized protein [K03014]
- V865_006210 (91105011): (RefSeq) uncharacterized protein [K03015]
- V865_001691 (91100495): (RefSeq) uncharacterized protein [K03016]
- V865_001286 (91100090): (RefSeq) uncharacterized protein [K03017]
- V865_008550 (91107351): (RefSeq) DNA-directed RNA polymerase I, II, and III subunit rpabc5 [K03007]
- V865_006204 (91105005): (RefSeq) uncharacterized protein [K03009]
- V865_008310 (91107111): (RefSeq) uncharacterized protein [K03008]
- V865_003179 (91101983): (RefSeq) uncharacterized protein [K02202; EC 2.7.11.22, 2.7.11.23]
- V865_005055 (91103856): (RefSeq) CDK-activating kinase assembly factor MAT1 [K10842]
- V865_002049 (91100853): (RefSeq) uncharacterized protein [K06634]
- V865_006542 (91105343): (RefSeq) uncharacterized protein [K10843; EC 5.6.2.4]
- V865_003928 (91102730): (RefSeq) uncharacterized protein [K10844; EC 5.6.2.3]
- V865_006453 (91105254): (RefSeq) uncharacterized protein [K10845]
- V865_001300 (91100104): (RefSeq) uncharacterized protein [K03141]
- V865_002024 (91100828): (RefSeq) uncharacterized protein [K03142]
- V865_005259 (91104060): (RefSeq) uncharacterized protein [K03143]
- V865_003355 (91102159): (RefSeq) uncharacterized protein [K03144]
- V865_001080 (91099884): (RefSeq) uncharacterized protein [K10846]
- V865_000121 (91098925): (RefSeq) DNA repair protein [K10847]
- V865_002847 (91101651): (RefSeq) uncharacterized protein [K07466]
- V865_003094 (91101898): (RefSeq) uncharacterized protein [K10739]
- V865_008257 (91107058): (RefSeq) uncharacterized protein [K10740]
- V865_006747 (91105548): (RefSeq) uncharacterized protein [K10848; EC 3.1.-.-]
- V865_005029 (91103830): (RefSeq) uncharacterized protein [K10849]
- V865_007113 (91105914): (RefSeq) uncharacterized protein [K02327; EC 2.7.7.7]
- V865_008543 (91107344): (RefSeq) uncharacterized protein [K02328]
- V865_003432 (91102236): (RefSeq) uncharacterized protein [K03504]
- V865_006775 (91105576): (RefSeq) uncharacterized protein [K03505]
- V865_007165 (91105966): (RefSeq) DNA polymerase epsilon catalytic subunit A [K02324; EC 2.7.7.7]
- V865_004579 (91103380): (RefSeq) DNA polymerase epsilon subunit B [K02325; EC 2.7.7.7]
- V865_007761 (91106562): (RefSeq) uncharacterized protein [K02326; EC 2.7.7.7]
- V865_002019 (91100823): (RefSeq) uncharacterized protein [K03506; EC 2.7.7.7]
- V865_005229 (91104030): (RefSeq) proliferating cell nuclear antigen (pcna) [K04802]
- V865_007170 (91105971): (RefSeq) uncharacterized protein [K10754]
- V865_000336 (91099140): (RefSeq) uncharacterized protein [K10755]
- V865_003676 (91102479): (RefSeq) uncharacterized protein [K10755]
- V865_003252 (91102056): (RefSeq) uncharacterized protein [K10756]
- V865_008080 (91106881): (RefSeq) uncharacterized protein [K10756]
- V865_001715 (91100519): (RefSeq) uncharacterized protein [K10747; EC 6.5.1.1, 6.5.1.6, 6.5.1.7]
